L-isoleucine biosynthesis in Arcticibacter pallidicorallinus

Class: Amino-acid biosynthesis. Proteins placed by automatic annotation (unreviewed entries).

Sub-pathway: 2-oxobutanoate from L-threonine
Step 1 of 1: threonine ammonia-lyase (EC 4.3.1.19). Genes: ilvA (B0I27_10124, A0A2T0UAU4)
  L-threonine = 2-oxobutanoate + NH4(+) [RHEA:22108]

Sub-pathway: L-isoleucine from 2-oxobutanoate
Step 1 of 4: acetolactate synthase (EC 2.2.1.6). Genes: B0I27_10132 (A0A2T0UAY6), B0I27_10131 (A0A2T0UB01)
  2 pyruvate + H(+) = (2S)-2-acetolactate + CO2 [RHEA:25249]
Step 3 of 4: dihydroxy-acid dehydratase (EC 4.2.1.9). Genes: ilvD (B0I27_10133, A0A2T0UB07)
  (2R)-2,3-dihydroxy-3-methylbutanoate = 3-methyl-2-oxobutanoate + H2O [RHEA:24809]
  (2R,3R)-2,3-dihydroxy-3-methylpentanoate = (S)-3-methyl-2-oxopentanoate + H2O [RHEA:27694]
Step 4 of 4: branched-chain-amino-acid transaminase (EC 2.6.1.42). Genes: B0I27_10250 (A0A2T0U8N9)
  L-isoleucine + 2-oxoglutarate = (S)-3-methyl-2-oxopentanoate + L-glutamate [RHEA:24801]
  L-valine + 2-oxoglutarate = 3-methyl-2-oxobutanoate + L-glutamate [RHEA:24813]
  L-leucine + 2-oxoglutarate = 4-methyl-2-oxopentanoate + L-glutamate [RHEA:18321]

Not placed at a step:
Other members. Genes: B0I27_10130 (A0A2T0UAV6)
